Organism: Citrus sinensis
Source: SweetorangeCyc enzyme list, placed on PMN pathways by enzyme name (computationally predicted pathway/genome database)

Reactions in order:
1. L-aspartate + dioxygen => H+ + 2-iminosuccinate + hydrogen peroxide (EC 1.4.3.16)
   enzyme: L-aspartate oxidase, encoded by ORANGE1.1G006385M.G
2. 2-iminosuccinate + glycerone phosphate => quinolinate + 2 H2O + phosphate (EC 2.5.1.72)
   enzyme: quinolinate synthase, encoded by ORANGE1.1G013131M.G
3. 5-phospho-α-D-ribose 1-diphosphate + quinolinate + 2 H+ => β-nicotinate D-ribonucleotide + diphosphate + CO2 (EC 2.4.2.19)
   enzyme: quinolinate phosphoribosyltransferase (decarboxylating), encoded by ORANGE1.1G026301M.G
4. β-nicotinate D-ribonucleotide + ATP + H+ => nicotinate adenine dinucleotide + diphosphate (EC 2.7.7.18)
   enzyme: nicotinate-mononucleotide adenylyltransferase, encoded by ORANGE1.1G026289M.G
5. ammonium + ATP + nicotinate adenine dinucleotide => H+ + AMP + diphosphate + NAD+ (EC 6.3.1.5)
   no enzyme is linked to this step in the database
6. ATP + nicotinate adenine dinucleotide + L-glutamine + H2O => H+ + L-glutamate + AMP + diphosphate + NAD+ (EC 6.3.5.1)
   enzyme: NAD+ synthetase, glutamine dependent, encoded by ORANGE1.1G009537M.G, ORANGE1.1G031819M.G, ORANGE1.1G027416M.G, ORANGE1.1G004727M.G
   follows step 4

Genes (8): ORANGE1.1G006385M.G, ORANGE1.1G013131M.G, ORANGE1.1G026301M.G, ORANGE1.1G026289M.G, ORANGE1.1G009537M.G, ORANGE1.1G031819M.G, ORANGE1.1G027416M.G, ORANGE1.1G004727M.G

Pathway name: NAD de novo biosynthesis I (from aspartate)

Identifier: PYRIDNUCSYN-PWY
Synonyms: nicotinamide adenine dinucleotide biosynthesis
Pathway class: NAD Biosynthesis
Evidence in the reference record: experimental

Summary (from the reference record of this pathway):
General background Nicotinamide adenine dinucleotide (NAD) and its phosphorylated derivative, nicotinamide adenine dinucleotide phosphate (NADP) are two of the most important coenzymes in redox reactions in the cell. Generally, NAD is involved in catabolic reactions, while NADP is involved in anabolic reactions. Because of the positive charge on the nitrogen atom in the nicotinamide ring, the oxidized forms of these compounds are often depicted as NAD+ and NADP+, respectively. Most oxidation reactions in cells are accomplished by the removal of hydrogen atoms. In reactions where NAD or NADP participate, two hydrogen atoms are typically removed from the substrate. During the reduction of NAD+ (or NADP+) the molecule acquires two electrons and one proton, while the second proton is released into the medium. Thus a typical reaction involving NAD is in the form: NAD+ + 2H -> NADH + H+ Additional roles for NAD in the cell have been suggested, including involvement in transcriptional regulation, longevity, and age-associated diseases. In yeast, it has been shown that NAD affects longevity and transcriptional silencing through the regulation of the Sir2p family of NAD-dependent deacetylases [PMID 12648681, 14724176]. NAD is synthesized via two major pathway families in both prokaryotic and eukaryotic systems; the de novo pathway, and the salvage pathway. About this pathway As a general rule, most prokaryotes utilize the aspartate de novo pathway, in which the nicotinate moiety of NAD is synthesized from aspartate [PMID 11153263], while in eukaryotes, the de novo pathway starts with tryptophan [PMID 12062417] (NAD de novo biosynthesis II (from tryptophan)). The first attempt to elucidate a procaryotic pathway to NAD was reported by Ortega and Brown in 1960 [PMID 13731310]. They implicated (incorrectly) glycerol and a dicarboxylic acid as precursors in the synthesis of the pyridine ring of NAD in E. coli. Subsequent work by Chandler et al. [PMID 4321550] established that L-aspartate is the dicarboxylic acid precursor. Suzuki et al., in 1973, established that the three carbon precursor is dihydroxyacetone phosphate (DHAP) and not glycerol [PMID 4351074]. In addition, Andreoli et al demonstrated that quinolinate was a key intermediate in this pathway [PMID 14013029]. Eventually it became clear that quinolinate is indeed a precursor, not only in this pathway, but in all known NAD biosynthetic pathways. In plants: In plants current evidence strongly supports the NAD biosynthetic route from L-aspartate. However, the finding of gene homologs encoding enzymes of the early steps in the kynurenine pathway (NAD de novo biosynthesis II (from tryptophan) in the genome sequence of rice (Oryza sativa) does not rule out this pathway in monocotyledones and remains to be further investigated [PMID 16698895] [PMID 14977569]. The genome of the dicotyledonous plant Arabidopsis thaliana contains homologs to all genes that encode enzymatic steps in the corresponding bacterial pathway (this pathway). Many of those homologous sequences are found in cDNA databases [PMID 14593172] which indicates their transcription and functional role as protein encoding genes. The first reaction is the conversion of L-aspartate to iminoaspartate catalyzed by the L-aspartate oxidase (AO). This enzyme has been partially purified from cotton [PMID 6338879]. The cDNA has also been isolated from Arabidopsis thaliana and its molecular function confirmed through functional complementation of L-aspartate oxidase deficient E. coli mutants (nadB-) [PMID 16698895]. It should be pointed out that the catalyzed reaction differs from the enzyme of the same name, assigned to EC 1.4.3.16, which deaminates L-aspartate forming oxaloacetate and NH3. Comparable to the L-aspartate oxidase of Arabidopsis thaliana the quinolinate synthase (QS) of this plant has been identified using a genomic approach. It could be demonstrated that the recombinant protein complemented quinolinate synthase deficient E. coli mutants (nadA-) as well as the embryo-lethal phenotype of the homozygous allele in Arabidopsis [PMID 16698895]. The third reaction in the early steps of NAD biosynthesis from L-aspartate is catalyzed by quinolinate phosphoribosyltransferase (QPRtase) which has been isolated and characterized from different plants [PMID 4422841] [PMID 11198422] [PMID 16698895]. The enzyme catalyzes the formation of nicotinate mononucleotide (NaMN) the first intermediate that is also a component of the NAD recycling cycle [PMID 16714307]. The activity of the last two enzymes of the pathway, nicotinic-acid mononucleotide adenylyltransferase (NaMN-AT) and NAD synthase (NAD-S) has been determined in tobacco. For Arabidopsis thaliana those enzymes have been shown to exist as homologs in the genome, each of them encoded by a single gene [PMID 16698895] [PMID 14977569] but their biochemical function remains to be confirmed.
